Clusters of the STRING functional association network
Organism: Nicotiana tabacum

Outer mitochondrial membrane protein complex, and Porin, eukaryotic type: LOC107771512, LOC107773837, LOC107777563, LOC107796356, LOC107797222, LOC107804330, LOC107806567, LOC107815770, LOC107817209, LOC107818614, LOC107821002, LOC107826311, LOC107829582, LOC107831129, LOC107831810, LOC107832440, NtVDAC3
SAM complex, and Tom40: LOC107771512, LOC107773837, LOC107777563, LOC107796356, LOC107804330, LOC107806567, LOC107815770, LOC107818614, LOC107821002, LOC107829582, LOC107831129, LOC107832440
SAM complex, and Tom40: LOC107771512, LOC107796356, LOC107804330, LOC107806567, LOC107829582, LOC107832440
SAM complex, and Tom40: LOC107773837, LOC107777563, LOC107815770, LOC107818614, LOC107821002, LOC107831129
Mixed, incl. Mitochondrial Rho GTPase, and Thiamine monophosphate synthase: LOC107771031, LOC107779756, LOC107802466, LOC107803966, LOC107804231, LOC107811897, LOC107816271, LOC107817817, LOC107818647
Mixed, incl. Respiratory chain complex IV assembly, and Respiratory chain complex II assembly: LOC107762507, LOC107763478, LOC107769180, LOC107770529, LOC107771501, LOC107771961, LOC107771913, LOC107773482, LOC107774408, LOC107774980, LOC107776549, LOC107778414, LOC107778551, LOC107780480, LOC107781069, LOC107782465, LOC107782826, LOC107786130, LOC107789598, LOC107789718, LOC107796028, LOC107797743, LOC107798055, LOC107798707, LOC107799857, LOC107807444, LOC107808538, LOC107809571, LOC107814478, LOC107816264, LOC107817453, LOC107819075, LOC107819429, LOC107820412, LOC107821139, LOC107821428, LOC107821659, LOC107822098, LOC107823145, LOC107826963, LOC107828618, LOC107829283, LOC107830583, LOC107830533, LOC107831082, LOC107831986
Mixed, incl. Respiratory chain complex IV assembly, and CHCH: LOC107762507, LOC107763478, LOC107770529, LOC107771501, LOC107771961, LOC107771913, LOC107774408, LOC107774980, LOC107776549, LOC107778414, LOC107778551, LOC107780480, LOC107781069, LOC107782465, LOC107782826, LOC107789598, LOC107789718, LOC107796028, LOC107797743, LOC107798055, LOC107798707, LOC107799857, LOC107807444, LOC107808538, LOC107809571, LOC107814478, LOC107816264, LOC107817453, LOC107819075, LOC107819429, LOC107820412, LOC107821139, LOC107821659, LOC107822098, LOC107823145, LOC107829283, LOC107830583, LOC107830533, LOC107831082
Respiratory chain complex IV assembly, and Protein maturation by protein folding: LOC107770529, LOC107771501, LOC107771961, LOC107774408, LOC107774980, LOC107778551, LOC107781069, LOC107782465, LOC107797743, LOC107799857, LOC107808538, LOC107814478, LOC107817453, LOC107820412, LOC107821139, LOC107822098, LOC107823145
Mixed, incl. Protein maturation by protein folding, and Copper chaperone activity: LOC107771961, LOC107774408, LOC107774980, LOC107778551, LOC107781069, LOC107782465, LOC107797743, LOC107799857, LOC107814478, LOC107820412, LOC107821139, LOC107822098
Cytochrome c oxidase copper chaperone, and Protein maturation by protein folding: LOC107774980, LOC107781069, LOC107814478, LOC107820412, LOC107821139, LOC107822098
Respiratory chain complex IV assembly: LOC107770529, LOC107771501, LOC107808538, LOC107817453, LOC107823145
Mixed, incl. Copper chaperone SCO1/SenC, and SURF1 family: LOC107763478, LOC107771913, LOC107776549, LOC107778414, LOC107780480, LOC107782826, LOC107789598, LOC107789718, LOC107796028, LOC107798055, LOC107807444, LOC107819075, LOC107819429, LOC107829283, LOC107830583
Mixed, incl. SURF1 family, and COX15/CtaA family: LOC107763478, LOC107771913, LOC107780480, LOC107782826, LOC107789718, LOC107798055, LOC107807444, LOC107819429, LOC107829283, LOC107830583
COX15/CtaA family, and Protohaem IX farnesyltransferase: LOC107763478, LOC107780480, LOC107819429, LOC107829283, LOC107830583
Respiratory chain complex II assembly: LOC107769180, LOC107773482, LOC107826963, LOC107828618, LOC107831986
Mixed, incl. Mitochondrial proton-transporting ATP synthase complex assembly, and Ubiquinol-cytochrome c chaperone: LOC107771303, LOC107771300, LOC107772279, LOC107774722, LOC107778333, LOC107778320, LOC107779089, LOC107787395, LOC107788857, LOC107795906, LOC107797936, LOC107798743, LOC107799144, LOC107803712, LOC107808588, LOC107808870, LOC107818650, LOC107820723, LOC107820942, LOC107820818, LOC107822573, LOC107826944, LOC107829798, LOC107832675
Mitochondrial proton-transporting ATP synthase complex assembly, and Ubiquinol-cytochrome c chaperone: LOC107774722, LOC107787395, LOC107798743, LOC107799144, LOC107803712, LOC107808588, LOC107808870, LOC107818650, LOC107820942, LOC107820818, LOC107826944, LOC107829798
Mitochondrial proton-transporting ATP synthase complex assembly: LOC107774722, LOC107787395, LOC107798743, LOC107808870, LOC107820942, LOC107826944
Mixed, incl. UPF0261 domain, and Ubiquinol-cytochrome c chaperone: LOC107771303, LOC107771300, LOC107772279, LOC107778333, LOC107778320, LOC107779089, LOC107788857, LOC107795906, LOC107797936, LOC107820723, LOC107822573, LOC107832675
Mitochondrial calcium ion transport: LOC107760588, LOC107760841, LOC107761030, LOC107762680, LOC107762804, LOC107764341, LOC107767447, LOC107768422, LOC107770012, LOC107770227, LOC107771030, LOC107773216, LOC107776755, LOC107780007, LOC107782266, LOC107782585, LOC107784071, LOC107785289, LOC107786025, LOC107786972, LOC107792682, LOC107792717, LOC107794031, LOC107796013, LOC107796172, LOC107797276, LOC107797813, LOC107798791, LOC107800968, LOC107801483, LOC107801899, LOC107804496, LOC107805643, LOC107807173, LOC107807608, LOC107807919, LOC107808848, LOC107809660, LOC107810172, LOC107811497, LOC107814019, LOC107815466, LOC107816214, LOC107817499, LOC107822801, LOC107823701, LOC107823778, LOC107825048, LOC107826471, LOC107828105, LOC107829268, LOC107830288, LOC107830874, LOC107817175, FTSH
Mitochondrial calcium ion transport: LOC107760841, LOC107761030, LOC107762680, LOC107764341, LOC107767447, LOC107768422, LOC107770012, LOC107770227, LOC107773216, LOC107776755, LOC107780007, LOC107782266, LOC107782585, LOC107784071, LOC107785289, LOC107786025, LOC107786972, LOC107792682, LOC107792717, LOC107794031, LOC107796013, LOC107796172, LOC107797276, LOC107797813, LOC107798791, LOC107800968, LOC107801483, LOC107801899, LOC107804496, LOC107807173, LOC107807608, LOC107807919, LOC107808848, LOC107809660, LOC107810172, LOC107811497, LOC107814019, LOC107815466, LOC107817499, LOC107822801, LOC107823701, LOC107823778, LOC107826471, LOC107828105, LOC107829268, LOC107830288, LOC107830874, LOC107817175, FTSH
Mitochondrial calcium ion transport: LOC107760841, LOC107761030, LOC107762680, LOC107764341, LOC107767447, LOC107768422, LOC107770012, LOC107770227, LOC107773216, LOC107776755, LOC107780007, LOC107782585, LOC107784071, LOC107786025, LOC107786972, LOC107792717, LOC107794031, LOC107796013, LOC107796172, LOC107797276, LOC107797813, LOC107798791, LOC107800968, LOC107801483, LOC107801899, LOC107804496, LOC107807608, LOC107807919, LOC107808848, LOC107809660, LOC107810172, LOC107811497, LOC107814019, LOC107815466, LOC107817499, LOC107822801, LOC107823701, LOC107823778, LOC107828105, LOC107829268, LOC107830288, LOC107830874, LOC107817175, FTSH
Mitochondrial calcium ion transport: LOC107760841, LOC107761030, LOC107762680, LOC107764341, LOC107767447, LOC107768422, LOC107770227, LOC107773216, LOC107776755, LOC107780007, LOC107784071, LOC107786972, LOC107794031, LOC107796013, LOC107796172, LOC107797276, LOC107797813, LOC107800968, LOC107801483, LOC107801899, LOC107804496, LOC107807608, LOC107807919, LOC107808848, LOC107809660, LOC107811497, LOC107814019, LOC107815466, LOC107817499, LOC107822801, LOC107823701, LOC107828105, LOC107829268, LOC107830288, LOC107830874, LOC107817175, FTSH
Prohibitin, and Peptidase family M41: LOC107760841, LOC107762680, LOC107764341, LOC107767447, LOC107768422, LOC107770227, LOC107773216, LOC107780007, LOC107784071, LOC107796172, LOC107797276, LOC107797813, LOC107800968, LOC107801483, LOC107801899, LOC107804496, LOC107807608, LOC107807919, LOC107808848, LOC107809660, LOC107811497, LOC107814019, LOC107815466, LOC107817499, LOC107822801, LOC107823701, LOC107828105, LOC107829268, LOC107830874, LOC107817175, FTSH
Prohibitin, and Peptidase M41-like: LOC107760841, LOC107762680, LOC107764341, LOC107767447, LOC107770227, LOC107773216, LOC107780007, LOC107784071, LOC107796172, LOC107797276, LOC107797813, LOC107800968, LOC107801483, LOC107801899, LOC107807608, LOC107808848, LOC107809660, LOC107811497, LOC107817499, LOC107822801, LOC107823701, LOC107828105, LOC107829268, LOC107830874, LOC107817175, FTSH
Prohibitin, and Chloroplast protein-transporting ATPase activity: LOC107760841, LOC107762680, LOC107764341, LOC107767447, LOC107770227, LOC107784071, LOC107796172, LOC107797276, LOC107797813, LOC107800968, LOC107801483, LOC107801899, LOC107807608, LOC107808848, LOC107809660, LOC107811497, LOC107817499, LOC107829268, LOC107830874, LOC107817175, FTSH
Prohibitin, and Polysome binding: LOC107760841, LOC107762680, LOC107784071, LOC107796172, LOC107797276, LOC107800968, LOC107801483, LOC107801899, LOC107808848, LOC107809660, FTSH
Prohibitin, and Polysome binding: LOC107760841, LOC107762680, LOC107784071, LOC107796172, LOC107797276, LOC107800968
Prohibitin, and FtsH Extracellular: LOC107801483, LOC107801899, LOC107808848, LOC107809660, FTSH
Prohibitin, and Chloroplast protein-transporting ATPase activity: LOC107764341, LOC107767447, LOC107770227, LOC107797813, LOC107807608, LOC107811497, LOC107817499, LOC107829268, LOC107830874, LOC107817175
Prohibitin, and m-AAA complex: LOC107764341, LOC107767447, LOC107807608, LOC107817499, LOC107830874
Prohibitin, and m-AAA complex: LOC107770227, LOC107797813, LOC107811497, LOC107829268, LOC107817175
m-AAA complex: LOC107770012, LOC107786025, LOC107798791, LOC107810172, LOC107823778
Domain associated at C-terminal with AAA, and Class I peroxisomal membrane protein import: LOC107766870, LOC107772224, LOC107777406, LOC107778321, LOC107783559, LOC107793587, LOC107795112, LOC107798299, LOC107798455, LOC107801226, LOC107803474, LOC107803714, LOC107809610, LOC107810052, LOC107810085, LOC107810385, LOC107814190, LOC107820760
Domain associated at C-terminal with AAA, and ATPase family associated with various cellular activities (AAA): LOC107777406, LOC107778321, LOC107798455, LOC107801226, LOC107810085, LOC107814190
AAA-type ATPase, N-terminal domain, and Class I peroxisomal membrane protein import: LOC107766870, LOC107783559, LOC107793587, LOC107795112, LOC107798299, LOC107803474, LOC107810052, LOC107820760
Peptidase, FtsH, and m-AAA complex: LOC107779386, LOC107779634, LOC107814139, LOC107821735, LOC107827004
Peptidase family M48, and Inhibitor of apoptosis-promoting Bax1: LOC107764622, LOC107767560, LOC107781743, LOC107789950, LOC107809663
Proteinase inhibitor I13, potato inhibitor I, and Band 7 domain: LOC107769699, LOC107787825, LOC107802917, LOC107818420, LOC107827164
Uniplex complex, and Multivesicular body assembly: LOC107761341, LOC107762012, LOC107764328, LOC107764571, LOC107766845, LOC107768871, LOC107771072, LOC107774775, LOC107779800, LOC107781311, LOC107785361, LOC107788848, LOC107790430, LOC107790934, LOC107791078, LOC107791397, LOC107792136, LOC107792852, LOC107797111, LOC107798321, LOC107800003, LOC107800726, LOC107803970, LOC107806056, LOC107811972, LOC107813829, LOC107818925, LOC107819153, LOC107819525, LOC107821646, LOC107823339, LOC107823986, LOC107824856, LOC107824927, LOC107827556, LOC107828852, LOC107828702, LOC107832264
